Pathway: Pentose phosphate pathway - Frankia alni
KEGG pathway fal00030
Organism: Frankia alni (Prokaryotes > Bacteria > Actinomycetota > Frankia)
Genes are placed on KEGG's reference pathway by orthology. The organism may not use every step.
Class: Metabolism > Carbohydrate metabolism

Pentose phosphate pathway (Pentose phosphate cycle) (module M00004, complete in this genome):
Step 1: beta-D-Glucose 6-phosphate => D-Glucono-1,5-lactone 6-phosphate. beta-D-Glucose 6-phosphate + NADP+ <=> D-Glucono-1,5-lactone 6-phosphate + NADPH + H+ (R02736, EC 1.1.1.363, 1.1.1.49). Catalysed by glucose-6-phosphate 1-dehydrogenase: zwf (FRAAL4576). Alternatively: beta-D-Glucose 6-phosphate + NAD+ <=> D-Glucono-1,5-lactone 6-phosphate + NADH + H+ (R10907, EC 1.1.1.363). Catalysed by glucose-6-phosphate 1-dehydrogenase: zwf.
Step 2: D-Glucono-1,5-lactone 6-phosphate => 6-Phospho-D-gluconate. D-Glucono-1,5-lactone 6-phosphate + H2O <=> 6-Phospho-D-gluconate (R02035, EC 3.1.1.31). Catalysed by 6-phosphogluconolactonase: devB (FRAAL4578).
Step 3: 6-Phospho-D-gluconate => D-Ribulose 5-phosphate. 6-Phospho-D-gluconate + NADP+ <=> D-Ribulose 5-phosphate + CO2 + NADPH + H+ (R01528, EC 1.1.1.44). Catalysed by 6-phosphogluconate dehydrogenase: gnd (FRAAL1567). Alternatively: 6-Phospho-D-gluconate + NAD+ <=> D-Ribulose 5-phosphate + CO2 + NADH + H+ (R10221, EC 1.1.1.343). Catalysed by 6-phosphogluconate dehydrogenase: gnd.
Step 4: D-Ribulose 5-phosphate <=> D-Xylulose 5-phosphate (R01529, EC 5.1.3.1). Catalysed by ribulose-phosphate 3-epimerase: rpe (FRAAL5223).
Step 5: From the product of step 3: D-Ribulose 5-phosphate <=> D-Ribose 5-phosphate. D-Ribose 5-phosphate <=> D-Ribulose 5-phosphate (R01056, EC 5.3.1.6). Catalysed by ribose 5-phosphate isomerase B: FRAAL1862.
Step 6: D-Ribose 5-phosphate + D-Xylulose 5-phosphate <=> Sedoheptulose 7-phosphate + D-Glyceraldehyde 3-phosphate. Sedoheptulose 7-phosphate + D-Glyceraldehyde 3-phosphate <=> D-Ribose 5-phosphate + D-Xylulose 5-phosphate (R01641, EC 2.2.1.1). Catalysed by transketolase: tktB (FRAAL2021).
Step 7: Sedoheptulose 7-phosphate + D-Glyceraldehyde 3-phosphate <=> D-Erythrose 4-phosphate + D-Fructose 6-phosphate (R08575, EC 2.2.1.2). Catalysed by transaldolase: tal (FRAAL4574).
Step 8: D-Erythrose 4-phosphate + D-Xylulose 5-phosphate <=> D-Fructose 6-phosphate + D-Glyceraldehyde 3-phosphate. D-Fructose 6-phosphate + D-Glyceraldehyde 3-phosphate <=> D-Erythrose 4-phosphate + D-Xylulose 5-phosphate (R01067, EC 2.2.1.1). Catalysed by transketolase: tktB.
Step 9: D-Fructose 6-phosphate <=> alpha-D-Glucose 6-phosphate. alpha-D-Glucose 6-phosphate <=> D-Fructose 6-phosphate (R13199, EC 5.3.1.9). Catalysed by glucose-6-phosphate isomerase: pgi (FRAAL6884).
Step 10: alpha-D-Glucose 6-phosphate <=> beta-D-Glucose 6-phosphate (R02739, EC 5.3.1.9). Catalysed by glucose-6-phosphate isomerase: pgi.

Formaldehyde assimilation, ribulose monophosphate pathway (module M00345, partly present):
Step 1: D-Ribulose 5-phosphate + Formaldehyde <=> D-arabino-Hex-3-ulose 6-phosphate. Reaction R05338. No gene is listed for this step.
Step 2: D-arabino-Hex-3-ulose 6-phosphate <=> D-Fructose 6-phosphate. Reaction R05339. No gene is listed for this step.
Step 3: D-Fructose 6-phosphate => D-Fructose 1,6-bisphosphate. ATP + D-Fructose 6-phosphate <=> ADP + D-Fructose 1,6-bisphosphate (R00756, EC 2.7.1.11). Catalysed by 6-phosphofructokinase 1: FRAAL4376; ATP-dependent phosphofructokinase / diphosphate-dependent phosphofructokinase: pfkA (FRAAL5084).
Step 4: D-Fructose 1,6-bisphosphate <=> D-Glyceraldehyde 3-phosphate. D-Fructose 1,6-bisphosphate <=> Glycerone phosphate + D-Glyceraldehyde 3-phosphate (R01068, EC 4.1.2.13). Catalysed by fructose-bisphosphate aldolase, class II: fbaA (FRAAL6655).

Further reactions:
D-Ribose 5-phosphate <=> 5-Phospho-alpha-D-ribose 1-diphosphate. ATP + D-Ribose 5-phosphate <=> AMP + 5-Phospho-alpha-D-ribose 1-diphosphate (R01049, EC 2.7.6.1). Catalysed by ribose-phosphate pyrophosphokinase: prs (FRAAL3625), prs (FRAAL6283).
D-Xylulose 5-phosphate => D-Glyceraldehyde 3-phosphate. D-Xylulose 5-phosphate + Orthophosphate <=> Acetyl phosphate + D-Glyceraldehyde 3-phosphate + H2O (R01621, EC 4.1.2.9). Catalysed by xylulose-5-phosphate/fructose-6-phosphate phosphoketolase: FRAAL3470.
D-Fructose 6-phosphate <=> D-Fructose 1,6-bisphosphate. Diphosphate + D-Fructose 6-phosphate <=> Orthophosphate + D-Fructose 1,6-bisphosphate (R00764, EC 2.7.1.90). Catalysed by ATP-dependent phosphofructokinase / diphosphate-dependent phosphofructokinase: pfkA.
D-Fructose 1,6-bisphosphate => D-Fructose 6-phosphate. D-Fructose 1,6-bisphosphate + H2O <=> D-Fructose 6-phosphate + Orthophosphate (R00762, EC 3.1.3.11). Catalysed by fructose-1,6-bisphosphatase II: glpX (FRAAL6145).
alpha-D-Glucose 6-phosphate <=> beta-D-Fructose 6-phosphate (R02740, EC 5.3.1.9). Catalysed by glucose-6-phosphate isomerase: pgi.
D-Ribose <=> D-Ribose 5-phosphate. ATP + D-Ribose <=> ADP + D-Ribose 5-phosphate (R01051, EC 2.7.1.15). Catalysed by ribokinase: FRAAL0770, rbsK (FRAAL3962), Hypothetical protein (FRAAL6626).
alpha-D-Ribose 1-phosphate <=> D-Ribose 5-phosphate (R01057, EC 5.4.2.2). Catalysed by phosphoglucomutase: pgm (FRAAL1935).
2-Deoxy-D-ribose 5-phosphate <=> D-Glyceraldehyde 3-phosphate. 2-Deoxy-D-ribose 5-phosphate <=> D-Glyceraldehyde 3-phosphate + Acetaldehyde (R01066, EC 4.1.2.4). Catalysed by deoxyribose-phosphate aldolase: deoC (FRAAL1197).
Deoxyribose <=> 2-Deoxy-D-ribose 5-phosphate. 2-Deoxy-D-ribose 5-phosphate + ADP <=> Deoxyribose + ATP (R02750, EC 2.7.1.15). Catalysed by ribokinase: FRAAL0770, rbsK, Hypothetical protein.

Modules complete in this genome:
Pentose phosphate pathway (Pentose phosphate cycle) (M00004)
PRPP biosynthesis, ribose-5P => PRPP (M00005)
Pentose phosphate pathway, oxidative phase, glucose-6P => ribulose-5P (M00006)
Pentose phosphate pathway, non-oxidative phase, fructose-6P => ribose-5P (M00007)
